Organism: Miscanthus sinensis
Source: MapMan bin assignment (PLAZA 5.0)

Genes assigned to this bin (2):
- Misin16G237400
- Misin17G230700

MapMan bin: Protein biosynthesis > organelle machinery > mitochondrial ribosome > small ribosomal subunit proteome > component mtRPS11
Identifier: 17.7.1.2.9
Parent bin: Protein biosynthesis > organelle machinery > mitochondrial ribosome > small ribosomal subunit proteome
